# Protein modification > acetylation > NatC N-terminal acetylase complex

Organism: Zea mays
Source: MapMan bin assignment (PLAZA 5.0)

Protein modification > acetylation > NatC N-terminal acetylase complex > catalytic component NAA30 (2):
- LOC100284223 (putative acyl-CoA N-acyltransferases (NAT) family protein)
- LOC103654412 (N-alpha-acetyltransferase MAK3)

Protein modification > acetylation > NatC N-terminal acetylase complex > auxiliary component NAA35 (1):
LOC103654166

Identifier: 18.2.3
Parent bin: Protein modification > acetylation
Child terms with annotated genes: Protein modification > acetylation > NatC N-terminal acetylase complex > catalytic component NAA30 (2); Protein modification > acetylation > NatC N-terminal acetylase complex > auxiliary component NAA35 (1)
